Virion - Flavivirus and Alphavirus - Buteo buteo (common buzzard)
KEGG pathway bbut03264
Organism: Buteo buteo (common buzzard) (Eukaryotes > Animals > Birds > Accipitriformes)
Derived from the reference map by orthology, which does not show that the pathway is active here.
Only part of this genome's gene assignments is listed here.
Class: Genetic Information Processing > Information processing in viruses

[Genes]
  TYRO3 (142032252): TYRO3 protein tyrosine kinase 3 [K05116; EC 2.7.10.1]
  142030577: C-type lectin domain family 4 member L/M [K06563]
